Wnt signaling pathway - Falco cherrug (Saker falcon)
KEGG pathway fch04310
Organism: Falco cherrug (Saker falcon) (Eukaryotes > Animals > Birds > Falconiformes)
Derived from the reference map by orthology, which does not show that the pathway is active here.
Class: Environmental Information Processing > Signal transduction

Wnt proteins are secreted morphogens that are required for basic developmental processes, such as cell-fate specification, progenitor-cell proliferation and the control of asymmetric cell division, in many different species and organs. There are at least three different Wnt pathways: the canonical pathway, the planar cell polarity (PCP) pathway and the Wnt/Ca2+ pathway. In the canonical Wnt pathway, the major effect of Wnt ligand binding to its receptor is the stabilization of cytoplasmic beta-catenin through inhibition of the bea-catenin degradation complex. Beta-catenin is then free to enter the nucleus and activate Wnt-regulated genes through its interaction with TCF (T-cell factor) family transcription factors and concomitant recruitment of coactivators. Planar cell polarity (PCP) signaling leads to the activation of the small GTPases RHOA (RAS homologue gene-family member A) and RAC1, which activate the stress kinase JNK (Jun N-terminal kinase) and ROCK (RHO-associated coiled-coil-containing protein kinase 1) and leads to remodelling of the cytoskeleton and changes in cell adhesion and motility. WNT-Ca2+ signalling is mediated through G proteins and phospholipases and leads to transient increases in cytoplasmic free calcium that subsequently activate the kinase PKC (protein kinase C) and CAMKII (calcium calmodulin mediated kinase II) and the phosphatase calcineurin.

## Interactions and regulation (reference wiring, genes placed by orthology)
Key: -> activation, -| inhibition, => induced expression, =| repressed expression, --- binding, -+- dissociation, ..> indirect effect, -/- lost interaction, ... state change.
RSPO1 group (RSPO1, RSPO2, RSPO3, RSPO4) is linked to LGR4/LGR5/LGR6 (relation type not given)
RSPO1 group -| RNF43; ZNRF3
ZNRF3 -| FZD2 group (FZD2, FZD3, FZD4, FZD5, FZD8, FZD6, FZD7, FZD1, FZD9, FZD10)
FZD2 group ..> DVL1/DVL3
DVL1/DVL3 -| GSK3B
DVL1/DVL3 --- CSNK2A2/CSNK2A1/102045929 [CSNK2A]
GSK3B -| CTNNB1 (phosphorylation)
CTNNB1 -> TCF7 group (TCF7, TCF7L1, TCF7L2, LEF1)
TCF7 group => MYC; JUN; CCND1/CCND2/CCND3; PPARD; MMP7
RNF43 -| FZD2 group
CER1 -| WNT2 group (WNT2, WNT2B, WNT3, WNT3A, WNT4, WNT5B, WNT5A, WNT6, WNT7B, WNT7A, WNT8B, WNT8A, WNT9B, WNT9A, WNT10A, WNT11, WNT16, WNT1, 102056989 [WNT4], 102047808 [WNT11])
WNT2 group -> FZD2 group; LRP5/LRP6
LRP5/LRP6 --- FZD2 group
NOTUM -| WNT2 group
SERPINF1 -| LRP5/LRP6
SFRP1 group (SFRP1, SFRP2, FRZB, SFRP4, SFRP5) -| WNT2 group; FZD2 group
PRKACB --- PSEN1
PRKACB -| GSK3B
PRKACB phosphorylates CTNNB1
PSEN1 -> CTNNB1
CSNK1A1 --- AXIN1/AXIN2; CTNNB1
AXIN1/AXIN2 --- CSNK1E/102058451 [CSNK1E]; DVL1/DVL3; GSK3B; APC/APC2; CTNNB1
APC/APC2 --- CTNNB1; DVL1/DVL3
LZTS2 -| CTNNB1
MAP3K7 phosphorylates NLK
NLK -| TCF7 group (phosphorylation)
SIRT1 -| CTNNB1
CHD8 -| CTNNB1
RUVBL1 --- TCF7 group; CTNNB1
SMAD4/102048236 [SMAD4] -> TCF7 group
EP300/CREBBP --- TCF7 group
WIF1 -| WNT2 group
DKK2/DKK1 -| LRP5/LRP6
SOST -| LRP5/LRP6
BAMBI -> LRP5/LRP6; FZD2 group (binding/association)
BAMBI -> DVL1/DVL3
APCDD1/APCDD1L -| WNT2 group; LRP5/LRP6
NKD1 -> DVL1/DVL3
NKD1 -| DVL1/DVL3
DVL1/DVL3 ..> RAC1/RAC2/RAC3
DVL1/DVL3 --- VANGL1/VANGL2; PRICKLE2/PRICKLE1
PRICKLE2/PRICKLE1 --- VANGL1/VANGL2
RAC1/RAC2/RAC3 -> MAPK8/MAPK10/MAPK9
SENP2 -| DVL1/DVL3
APC/APC2 --- SKP1
SKP1 --- TBL1XR1/TBL1X
TBL1XR1/TBL1X --- APC/APC2
TBL1XR1/TBL1X ubiquitinates CTNNB1
SIAH1 --- CACYBP; CTNNB1
CACYBP --- SKP1
BTRC/FBXW11 ubiquitinates CTNNB1
BTRC/FBXW11 --- SKP1
SKP1 --- CUL1
CUL1 --- RBX1
CTNNBIP1 -| CTNNB1
CTBP2/CTBP1/102050234 [CTBP] -| TCF7 group
TLE4 group (TLE4, TLE2, TLE1, TLE3, 102054414 [GRO]) -| TCF7 group
CTNND2 -| TCF7 group
RHOA ..> MAPK8/MAPK10/MAPK9
RHOA -+- DAAM2/DAAM1
RHOA -> ROCK2
DAAM2/DAAM1 --- DVL1/DVL3
WNT11/102047808 [WNT11] -> FZD2 group
FZD2 group --- GPC4; ROR1/ROR2; RYK
INVS --- DVL1/DVL3
WNT5B/WNT5A -> FZD2 group
FZD2 group ..> PLCB2/PLCB1/PLCB4
PLCB2/PLCB1/PLCB4 is linked to CAMK2D/CAMK2A/CAMK2G, PPP3CB group (PPP3CB, PPP3CC, PPP3CA, PPP3R1) and PRKCA/PRKCB/102049511 [PRKCG] via Calcium cation
PPP3CB group dephosphorylates NFATC1/NFATC2/NFATC3

## Genes
EP300 (102045802): histone acetyltransferase p300 isoform X2 [K04498; EC 2.3.1.48]
CSNK1A1 (102045830): casein kinase I isoform X1 [K08957; EC 2.7.11.1]
102045929: casein kinase II subunit alpha-like [K03097; EC 2.7.11.1]
FZD7 (102046073): frizzled-7 [K02432]
CCN4 (102046210): LOW QUALITY PROTEIN: WNT1-inducible-signaling pathway protein 1 [K22471]
CTBP2 (102046263): C-terminal-binding protein 2 isoform X1 [K04496; EC 1.1.1.428]
SKP1 (102046372): S-phase kinase-associated protein 1 [K03094]
LRP5 (102046777): low-density lipoprotein receptor-related protein 5 [K03068]
NFATC1 (102046809): nuclear factor of activated T-cells, cytoplasmic 1 [K04446]
WNT10A (102046955): protein Wnt-10a [K01357]
WNT3 (102047030): proto-oncogene Wnt-3 [K00312]
DKK2 (102047139): dickkopf-related protein 2 [K02165]
GPC4 (102047164): glypican-4 [K08110]
FRZB (102047361): secreted frizzled-related protein 3 [K25481]
PRKCB (102047370): protein kinase C beta type [K19662; EC 2.7.11.13]
MAPK8 (102047380): mitogen-activated protein kinase 8 isoform X1 [K04440; EC 2.7.11.24]
CSNK1E (102047434): casein kinase I [K08960; EC 2.7.11.1]
NFATC2 (102047550): nuclear factor of activated T-cells, cytoplasmic 2 isoform X1 [K17332]
CSNK2A2 (102047766): casein kinase II subunit alpha' [K03097; EC 2.7.11.1]
102047808: protein Wnt-11b-like [K01384]
LGR6 (102047884): leucine-rich repeat-containing G-protein coupled receptor 6 [K08399]
PLCB2 (102048018): 1-phosphatidylinositol 4,5-bisphosphate phosphodiesterase beta-2 isoform X1 [K05858; EC 3.1.4.11]
SFRP4 (102048036): secreted frizzled-related protein 4 [K02185]
CBY1 (102048111): protein chibby homolog 1 [K23402]
PPP3CB (102048177): serine/threonine-protein phosphatase 2B catalytic subunit beta isoform isoform X4 [K04348; EC 3.1.3.16]
102048236: mothers against decapentaplegic homolog 4-like [K04501]
ROR1 (102048312): inactive tyrosine-protein kinase transmembrane receptor ROR1 [K05122; EC 2.7.10.1]
TBL1XR1 (102048433): F-box-like/WD repeat-containing protein TBL1XR1 isoform X2 [K04508]
PLCB1 (102048448): 1-phosphatidylinositol 4,5-bisphosphate phosphodiesterase beta-1 isoform X1 [K05858; EC 3.1.4.11]
WNT5B (102048667): protein Wnt-5b [K00444]
WNT4 (102048943): protein Wnt-4 [K00408]
TLE4 (102048994): transducin-like enhancer protein 4 [K04497]
CCDC88C (102049066): protein Daple [K25811]
RBX1 (102049129): E3 ubiquitin-protein ligase RBX1 [K03868; EC 2.3.2.32]
WNT9B (102049155): protein Wnt-9b [K01064]
RHOA (102049160): transforming protein RhoA [K04513]
WNT1 (102049459): proto-oncogene Wnt-1 [K03209]
102049511: protein kinase C gamma type [K19663; EC 2.7.11.13]
PRICKLE2 (102049735): prickle-like protein 2 [K04511]
RYK (102049922): tyrosine-protein kinase RYK isoform X2 [K05128; EC 2.7.10.1]
CTNNBIP1 (102049978): beta-catenin-interacting protein 1 isoform X3 [K04493]
RAC1 (102049998): ras-related C3 botulinum toxin substrate 1 isoform X2 [K04392]
NFATC3 (102050007): nuclear factor of activated T-cells, cytoplasmic 3 isoform X1 [K17333]
LGR5 (102050023): leucine-rich repeat-containing G-protein coupled receptor 5 isoform X1 [K04308]
DVL1 (102050159): LOW QUALITY PROTEIN: segment polarity protein dishevelled homolog DVL-1 [K02353]
102050234: C-terminal-binding protein 2 [K04496; EC 1.1.1.428]
LEF1 (102050307): lymphoid enhancer-binding factor 1 [K04492]
WNT7B (102050340): protein Wnt-7b [K00572]
JUN (102050406): transcription factor AP-1 [K04448]
WNT8B (102050520): protein Wnt-8b [K00714]
WNT2 (102050583): protein Wnt-2 [K00182]
PPP3R1 (102050745): calcineurin subunit B type 1 isoform X2 [K06268]
VANGL1 (102050775): vang-like protein 1 [K04510]
FZD2 (102050856): frizzled-2 [K02235]
INVS (102050888): inversin isoform X1 [K19626]
LRP6 (102050996): low-density lipoprotein receptor-related protein 6 isoform X3 [K03068]
TCF7L1 (102051021): transcription factor 7-like 1 [K04490]
APC (102051031): adenomatous polyposis coli protein isoform X1 [K02085]
CTNND2 (102051234): catenin delta-2 isoform X2 [K23491]
WNT16 (102051265): protein Wnt-16 [K01558]
SOST (102051369): sclerostin [K16834]
MCC (102051375): colorectal mutant cancer protein isoform X3 [K26734]
CAMK2D (102051471): calcium/calmodulin-dependent protein kinase type II subunit delta isoform X1 [K04515; EC 2.7.11.17]
RNF43 (102051708): E3 ubiquitin-protein ligase RNF43 [K15694; EC 2.3.2.27]
CER1 (102051710): cerberus [K01645]
SERPINF1 (102051987): pigment epithelium-derived factor [K19614]
PSEN1 (102052047): presenilin-1 isoform X4 [K04505; EC 3.4.23.-]
RSPO2 (102052073): R-spondin-2 [K23097]
CAMK2A (102052104): calcium/calmodulin-dependent protein kinase type II subunit alpha isoform X1 [K04515; EC 2.7.11.17]
PPP3CC (102052148): serine/threonine-protein phosphatase 2B catalytic subunit gamma isoform [K04348; EC 3.1.3.16]
SENP2 (102052216): sentrin-specific protease 2 [K03345; EC 3.4.22.68]
WNT11 (102052267): protein Wnt-11 [K01384]
WNT9A (102052387): protein Wnt-9a [K01064]
FZD5 (102052498): frizzled-5 [K02375]
APC2 (102052505): LOW QUALITY PROTEIN: adenomatous polyposis coli protein 2 [K02085]
PRKACB (102052736): cAMP-dependent protein kinase catalytic subunit beta isoform X1 [K04345; EC 2.7.11.11]
WIF1 (102052851): wnt inhibitory factor 1 [K01691]
AXIN2 (102052896): axin-2 [K04385]
MMP7 (102052975): matrilysin [K01397; EC 3.4.24.23]
CCND1 (102053036): G1/S-specific cyclin-D1 [K04503]
PRKCA (102053069): protein kinase C alpha type [K02677; EC 2.7.11.13]
PPP3CA (102053077): serine/threonine-protein phosphatase 2B catalytic subunit alpha isoform isoform X1 [K04348; EC 3.1.3.16]
WNT3A (102053186): protein Wnt-3a [K00312]
CTNNB1 (102053189): catenin beta-1 isoform X1 [K02105]
TCF7L2 (102053252): transcription factor 7-like 2 isoform X5 [K04491]
FZD9 (102053410): frizzled-9 [K02842]
FZD6 (102053441): frizzled-6 [K02376]
CCND2 (102053549): G1/S-specific cyclin-D2 [K10151]
SMAD3 (102053568): mothers against decapentaplegic homolog 3 isoform X1 [K23605]
FZD4 (102053743): frizzled-4 isoform X3 [K02354]
ROCK2 (102053908): rho-associated protein kinase 2 isoform X1 [K17388; EC 2.7.11.39]
NLK (102053931): serine/threonine-protein kinase NLK isoform X1 [K04468; EC 2.7.11.24]
NOTUM (102053978): palmitoleoyl-protein carboxylesterase NOTUM [K19882; EC 3.1.1.98]
MAPK10 (102054176): mitogen-activated protein kinase 10 isoform X1 [K04440; EC 2.7.11.24]
WNT5A (102054189): protein Wnt-5a [K00444]
RAC3 (102054322): ras-related C3 botulinum toxin substrate 3 [K07861]
CHD8 (102054377): LOW QUALITY PROTEIN: chromodomain-helicase-DNA-binding protein 8 [K04494; EC 5.6.2.-]
102054414: LOW QUALITY PROTEIN: transducin-like enhancer protein 1 [K04497]
PLCB4 (102054421): 1-phosphatidylinositol 4,5-bisphosphate phosphodiesterase beta-4 [K05858; EC 3.1.4.11]
TLE2 (102054591): transducin-like enhancer protein 2 isoform X1 [K04497]
TLE1 (102054629): transducin-like enhancer protein 1 isoform X1 [K04497]
BTRC (102054729): F-box/WD repeat-containing protein 1A isoform X1 [K03362]
WNT6 (102054753): LOW QUALITY PROTEIN: protein Wnt-6 [K00445]
AXIN1 (102054847): axin-1 isoform X1 [K02157]
WNT2B (102054880): protein Wnt-2b [K00182]
TBL1X (102054897): F-box-like/WD repeat-containing protein TBL1X [K04508]
DKK1 (102055047): dickkopf-related protein 1 [K02165]
VANGL2 (102055070): vang-like protein 2 [K04510]
LGR4 (102055189): leucine-rich repeat-containing G-protein coupled receptor 4 [K04309]
LZTS2 (102055194): LOW QUALITY PROTEIN: leucine zipper putative tumor suppressor 2 [K26471]
PPARD (102055290): peroxisome proliferator-activated receptor delta isoform X1 [K04504]
MAPK9 (102055660): mitogen-activated protein kinase 9 isoform X2 [K04440; EC 2.7.11.24]
BAMBI (102055666): BMP and activin membrane-bound inhibitor homolog [K10162]
APCDD1 (102055685): protein APCDD1 [K25812]
SFRP2 (102056092): secreted frizzled-related protein 2 [K02176]
RSPO3 (102056183): R-spondin-3 [K23098]
CUL1 (102056187): cullin-1 [K03347]
ROR2 (102056540): tyrosine-protein kinase transmembrane receptor ROR2 [K05123; EC 2.7.10.1]
TLE3 (102056625): transducin-like enhancer protein 3 isoform X2 [K04497]
CREBBP (102056653): LOW QUALITY PROTEIN: CREB-binding protein [K04498; EC 2.3.1.48]
CACYBP (102056677): calcyclin-binding protein [K04507]
MYC (102056832): myc proto-oncogene protein [K04377]
FZD3 (102056905): frizzled-3 [K02329]
102056989: protein Wnt-4a-like [K00408]
WNT7A (102056992): protein Wnt-7a [K00572]
CSNK2A1 (102057085): casein kinase II subunit alpha [K03097; EC 2.7.11.1]
RUVBL1 (102057101): ruvB-like 1 [K04499; EC 5.6.2.4]
WNT8A (102057135): protein Wnt-8a [K00714]
DAAM2 (102057225): disheveled-associated activator of morphogenesis 2 isoform X3 [K04512]
FZD1 (102057268): LOW QUALITY PROTEIN: frizzled-1 [K02432]
ZNRF3 (102057351): E3 ubiquitin-protein ligase ZNRF3 isoform X1 [K16273; EC 2.3.2.27]
NKD1 (102057367): protein naked cuticle homolog 1 [K03213]
PRICKLE1 (102057488): prickle-like protein 1 [K04511]
FBXW11 (102057588): F-box/WD repeat-containing protein 11 [K03362]
CAMK2G (102057655): calcium/calmodulin-dependent protein kinase type II subunit gamma [K04515; EC 2.7.11.17]
SMAD4 (102057734): mothers against decapentaplegic homolog 4 isoform X1 [K04501]
SFRP5 (102057789): secreted frizzled-related protein 5 [K02222]
DAAM1 (102057807): LOW QUALITY PROTEIN: disheveled-associated activator of morphogenesis 1 [K04512]
RSPO4 (102057934): R-spondin-4 isoform X2 [K23099]
SIAH1 (102058058): E3 ubiquitin-protein ligase SIAH1 isoform X2 [K04506; EC 2.3.2.27]
FZD10 (102058060): frizzled-10 [K02842]
102058451: LOW QUALITY PROTEIN: casein kinase I-like [K08960; EC 2.7.11.1]
SIRT1 (102058467): NAD-dependent protein deacetylase sirtuin-1 [K11411; EC 2.3.1.286]
RSPO1 (102058495): R-spondin-1 [K19471]
TCF7 (102058554): transcription factor 7 [K02620]
DVL3 (102058771): segment polarity protein dishevelled homolog DVL-3 [K02353]
MAP3K7 (102058816): mitogen-activated protein kinase kinase kinase 7 isoform X1 [K04427; EC 2.7.11.25]
CTBP1 (102059033): C-terminal-binding protein 1 isoform X4 [K04496; EC 1.1.1.428]
RAC2 (102059263): ras-related C3 botulinum toxin substrate 2 isoform X1 [K07860]
GSK3B (102059271): glycogen synthase kinase-3 beta isoform X1 [K03083; EC 2.7.11.26]
CCND3 (102059828): G1/S-specific cyclin-D3 isoform X1 [K10152]
FZD8 (102059977): frizzled-8 [K02375]
SFRP1 (102060074): secreted frizzled-related protein 1 [K02166]
APCDD1L (102060274): protein APCDD1-like [K25812]

## Compounds on the reference map, across all species
Calcium cation

## Related pathways
MAPK signaling pathway; Cell cycle; p53 signaling pathway; Ubiquitin mediated proteolysis; TGF-beta signaling pathway; Focal adhesion; Adherens junction
